Streptomycin biosynthesis - Bacillus paramycoides JYZ-SD5
KEGG pathway bpay00521
Organism: Bacillus paramycoides JYZ-SD5 (Prokaryotes > Bacteria > Bacilli > Caryophanales)
The steps and any description are KEGG's general ones. This genome's genes are matched to them by orthology.
Only part of this genome's gene assignments is listed here.
Class: Metabolism > Biosynthesis of other secondary metabolites

Reactions:
- myo-Inositol => 2,4,6/3,5-Pentahydroxycyclohexanone. myo-Inositol + NAD+ <=> 2,4,6/3,5-Pentahydroxycyclohexanone + NADH + H+ (R01183, EC 1.1.1.18). Catalysed by myo-inositol 2-dehydrogenase / D-chiro-inositol 1-dehydrogenase: iolG (AAG068_12350).
